Organism: Galdieria sulphuraria
Source: MapMan bin assignment (Mercator4 X4, Ensembl Plants 39)

Genes assigned to this bin (2):
- Gasu_20260 (anion exchanger, AE family)
- Gasu_64590 (anion exchanger, AE family)

MapMan bin: Solute transport > carrier-mediated transport > APC superfamily > BOR borate transporter
Identifier: 24.2.3.6
Parent bin: Solute transport > carrier-mediated transport > APC superfamily
